Pyrimidine metabolism in Rhodococcus tukisamuensis NBRC 100609
Subsystem of EMBL GEMs Rhodococcus tukisamuensis NBRC 100609, a genome-scale metabolic model of Rhodococcus tukisamuensis NBRC 100609. It holds 3 reactions and 1 gene.
The model file names no subsystems; reactions are grouped by the subsystem or pathway that their identifiers have in BiGG, VMH, KEGG or MetaCyc, so a group may be only a fragment of its pathway.

1. DCTP deaminase, EC 3.5.4.13
   CTP + H+ + H2O → Ammonium + UTP  (cytosol)
   Genes: WP_072846591.1

2. Pyrimidine-nucleoside phosphorylase (cytosine), EC 2.4.2.2
   Cytosine + Alpha-D-Ribose 1-phosphate → Cytidine + Phosphate  (cytosol)

3. Uridine kinase (ITP:Uridine), EC 2.7.1.48
   ITP + Uridine → H+ + IDP + UMP  (cytosol)